Organism: Acinetobacter apis. Proteins placed by automatic annotation (unreviewed entries).

Sub-pathway: AMP from ADP
Step 1 of 1: adenylate kinase (EC 2.7.4.3). Genes: adk (SAMN05444584_0933, A0A217EFB5)
  AMP + ATP = 2 ADP [RHEA:12973]

Pathway: AMP biosynthesis via salvage pathway (purine metabolism) in Acinetobacter apis.
